Protein homeostasis > ubiquitin-proteasome system > 26S proteasome > 20S core particle > alpha-type components > component alpha type-4
Spirodela polyrhiza, MapMan bin assignment (MapMan store resource 545)

Identifier: 19.2.5.1.1.4
Parent bin: Protein homeostasis > ubiquitin-proteasome system > 26S proteasome > 20S core particle > alpha-type components

Genes assigned to this bin (1):
- spipo16g0019400
